Carbohydrate metabolism > oligosaccharide metabolism > galactinol-sucrose galactosyltransferase
Saccharum spontaneum, MapMan bin assignment (PLAZA 5.0)

Identifier: 3.4.5
Parent bin: Carbohydrate metabolism > oligosaccharide metabolism

Genes assigned to this bin (6):
- Sspon.08G0023060-1B
- Sspon.06G0000840-2B
- Sspon.06G0000840-4D
- Sspon.06G0000840-3C
- Sspon.08G0023050-1B
- Sspon.06G0000840-1A
